Organism: Saprospira grandis str. Lewin. Proteins placed by automatic annotation (unreviewed entries).

Sub-pathway: CoA from (R)-pantothenate
Step 1 of 5: pantothenate kinase (EC 2.7.1.33). Genes: coaX (SGRA_0837, H6L237)
  (R)-pantothenate + ATP = (R)-4'-phosphopantothenate + ADP + H(+) [RHEA:16373]
Step 3 of 5: phosphopantothenoylcysteine decarboxylase (EC 4.1.1.36); phosphopantothenate--cysteine ligase (CTP) (EC 6.3.2.5). Genes: coaBC (SGRA_2545, H6L6M7)
  N-[(R)-4-phosphopantothenoyl]-L-cysteine + H(+) = (R)-4'-phosphopantetheine + CO2 [RHEA:16793]
  (R)-4'-phosphopantothenate + L-cysteine + CTP = N-[(R)-4-phosphopantothenoyl]-L-cysteine + CMP + diphosphate + H(+) [RHEA:19397]
Step 4 of 5: pantetheine-phosphate adenylyltransferase (EC 2.7.7.3). Genes: coaD (SGRA_4048, H6L8N8)
  (R)-4'-phosphopantetheine + ATP + H(+) = 3'-dephospho-CoA + diphosphate [RHEA:19801]
Step 5 of 5: dephospho-CoA kinase (EC 2.7.1.24). Genes: coaE (SGRA_2013, H6L2A6)
  3'-dephospho-CoA + ATP = ADP + CoA + H(+) [RHEA:18245]

Pathway: coenzyme A biosynthesis (cofactor biosynthesis) in Saprospira grandis str. Lewin.
